beta-Alanine metabolism - Veillonella parvula
KEGG pathway vpr00410
Organism: Veillonella parvula (Prokaryotes > Bacteria > other Bacillota > Veillonella)
Genes are placed on KEGG's reference pathway by orthology. The organism may not use every step.
Class: Metabolism > Metabolism of other amino acids

Reactions
- beta-Alanine => Pantothenate. ATP + (R)-Pantoate + beta-Alanine <=> AMP + Diphosphate + Pantothenate (R02473, EC 6.3.2.1). Catalysed by pantoate--beta-alanine ligase: Vpar_0932.
- L-Aspartate => beta-Alanine. L-Aspartate <=> beta-Alanine + CO2 (R00489, EC 4.1.1.11). Catalysed by aspartate 1-decarboxylase: Vpar_0931.
- 5,6-Dihydrouracil <=> 3-Ureidopropionate. 5,6-Dihydrouracil + H2O <=> 3-Ureidopropionate (R02269, EC 3.5.2.2). Catalysed by dihydropyrimidinase: Vpar_1266.
- 3-Aminopropanal => beta-Alanine. 3-Aminopropanal + NAD+ + H2O <=> beta-Alanine + NADH + H+ (R00904, EC 1.2.1.3). Catalysed by aldehyde dehydrogenase (NAD+): Vpar_1382.
- 4-Aminobutyraldehyde => 4-Aminobutanoate. 4-Aminobutyraldehyde + NAD+ + H2O <=> 4-Aminobutanoate + NADH + H+ (R02549, EC 1.2.1.3). Catalysed by aldehyde dehydrogenase (NAD+): Vpar_1382.
